UDP-N-acetyl-alpha-D-glucosamine biosynthesis in Miniimonas arenae

Class: Nucleotide-sugar biosynthesis. Proteins placed by automatic annotation (unreviewed entries).

Sub-pathway: UDP-N-acetyl-alpha-D-glucosamine from N-acetyl-alpha-D-glucosamine 1-phosphate
Step 1 of 1: UDP-N-acetylglucosamine diphosphorylase (EC 2.7.7.23); glucosamine-1-phosphate N-acetyltransferase (EC 2.3.1.157). Genes: glmU (FH969_13900, A0A5C5B8E2)
  N-acetyl-alpha-D-glucosamine 1-phosphate + UTP + H(+) = UDP-N-acetyl-alpha-D-glucosamine + diphosphate [RHEA:13509]
  alpha-D-glucosamine 1-phosphate + acetyl-CoA = N-acetyl-alpha-D-glucosamine 1-phosphate + CoA + H(+) [RHEA:13725]
